# Rsa1.0_00898.1_g00013.1 targets

Organism: Raphanus sativus
Source: PlantRegMap
Method: promoter motif matches that lie in conserved elements or pass the FunTFBS conservation filter

Targets with a functional binding site (FunTFBS) (18):
Rsa1.0_00026.1_g00003.1 Rsa1.0_00028.1_g00003.1 Rsa1.0_00033.1_g00053.1 Rsa1.0_00040.1_g00007.1 Rsa1.0_00122.1_g00007.1 Rsa1.0_00370.1_g00013.1 Rsa1.0_00431.1_g00010.1 Rsa1.0_00468.1_g00009.1 Rsa1.0_00627.1_g00013.1 Rsa1.0_00851.1_g00001.1 Rsa1.0_01636.1_g00005.1 Rsa1.0_01698.1_g00003.1 Rsa1.0_01730.1_g00007.1 Rsa1.0_02820.1_g00008.1 Rsa1.0_04189.1_g00001.1 Rsa1.0_05134.1_g00005.1 Rsa1.0_05162.1_g00001.1 Rsa1.0_06514.1_g00002.1

Targets with a motif in a conserved element (121):
Rsa1.0_04472.1_g00002.1 Rsa1.0_00729.1_g00010.1 Rsa1.0_01225.1_g00002.1 Rsa1.0_00762.1_g00012.1 Rsa1.0_03334.1_g00005.1 Rsa1.0_03422.1_g00006.1 Rsa1.0_01149.1_g00007.1 Rsa1.0_05006.1_g00002.1 Rsa1.0_00107.1_g00032.1 Rsa1.0_00034.1_g00017.1 Rsa1.0_02496.1_g00006.1 Rsa1.0_00988.1_g00010.1 Rsa1.0_04396.1_g00005.1 Rsa1.0_03848.1_g00001.1 Rsa1.0_01399.1_g00006.1 Rsa1.0_02084.1_g00004.1 Rsa1.0_01649.1_g00005.1 Rsa1.0_00803.1_g00016.1 Rsa1.0_00363.1_g00021.1 Rsa1.0_07000.1_g00003.1 Rsa1.0_01524.1_g00007.1 Rsa1.0_00404.1_g00005.1 Rsa1.0_03327.1_g00001.1 Rsa1.0_00564.1_g00020.1 Rsa1.0_00117.1_g00008.1
Rsa1.0_02394.1_g00002.1 Rsa1.0_00246.1_g00010.1 Rsa1.0_00008.1_g00018.1 Rsa1.0_00063.1_g00026.1 Rsa1.0_00203.1_g00021.1 Rsa1.0_00108.1_g00008.1 Rsa1.0_00190.1_g00033.1 Rsa1.0_00192.1_g00011.1 Rsa1.0_00890.1_g00016.1 Rsa1.0_00296.1_g00003.1 Rsa1.0_01119.1_g00015.1 Rsa1.0_01474.1_g00001.1 Rsa1.0_00121.1_g00034.1 Rsa1.0_00208.1_g00014.1 Rsa1.0_02144.1_g00005.1 Rsa1.0_01839.1_g00001.1 Rsa1.0_00866.1_g00013.1 Rsa1.0_06015.1_g00003.1 Rsa1.0_04523.1_g00003.1 Rsa1.0_00876.1_g00007.1 Rsa1.0_00294.1_g00022.1 Rsa1.0_00268.1_g00016.1 Rsa1.0_00296.1_g00004.1 Rsa1.0_02375.1_g00003.1 Rsa1.0_03442.1_g00002.1
Rsa1.0_03912.1_g00005.1 Rsa1.0_00048.1_g00020.1 Rsa1.0_00099.1_g00015.1 Rsa1.0_00211.1_g00038.1 Rsa1.0_00121.1_g00033.1 Rsa1.0_04406.1_g00001.1 Rsa1.0_00056.1_g00030.1 Rsa1.0_04403.1_g00003.1 Rsa1.0_05070.1_g00006.1 Rsa1.0_01702.1_g00003.1 Rsa1.0_03561.1_g00003.1 Rsa1.0_00801.1_g00003.1 Rsa1.0_02310.1_g00007.1 Rsa1.0_02615.1_g00002.1 Rsa1.0_00830.1_g00007.1 Rsa1.0_02810.1_g00003.1 Rsa1.0_02559.1_g00004.1 Rsa1.0_02966.1_g00005.1 Rsa1.0_00332.1_g00009.1 Rsa1.0_00010.1_g00029.1 Rsa1.0_05179.1_g00001.1 Rsa1.0_00627.1_g00004.1 Rsa1.0_02582.1_g00001.1 Rsa1.0_00714.1_g00004.1 Rsa1.0_01215.1_g00005.1
Rsa1.0_03037.1_g00008.1 Rsa1.0_00920.1_g00005.1 Rsa1.0_00211.1_g00039.1 Rsa1.0_01406.1_g00002.1 Rsa1.0_02383.1_g00005.1 Rsa1.0_02329.1_g00003.1 Rsa1.0_00050.1_g00017.1 Rsa1.0_02267.1_g00009.1 Rsa1.0_01985.1_g00005.1 Rsa1.0_00139.1_g00047.1 Rsa1.0_00461.1_g00009.1 Rsa1.0_02045.1_g00005.1 Rsa1.0_03912.1_g00006.1 Rsa1.0_03543.1_g00004.1 Rsa1.0_02239.1_g00007.1 Rsa1.0_03552.1_g00002.1 Rsa1.0_00224.1_g00028.1 Rsa1.0_02966.1_g00006.1 Rsa1.0_00363.1_g00020.1 Rsa1.0_01537.1_g00006.1 Rsa1.0_00377.1_g00013.1 Rsa1.0_00515.1_g00002.1 Rsa1.0_00684.1_g00010.1 Rsa1.0_02383.1_g00006.1 Rsa1.0_03560.1_g00004.1
Rsa1.0_00583.1_g00003.1 Rsa1.0_00876.1_g00008.1 Rsa1.0_01124.1_g00009.1 Rsa1.0_00310.1_g00008.1 Rsa1.0_02748.1_g00008.1 Rsa1.0_00203.1_g00020.1 Rsa1.0_01092.1_g00005.1 Rsa1.0_00517.1_g00007.1 Rsa1.0_00402.1_g00025.1 Rsa1.0_03784.1_g00001.1 Rsa1.0_01261.1_g00003.1 Rsa1.0_02950.1_g00007.1 Rsa1.0_00085.1_g00012.1 Rsa1.0_00028.1_g00015.1 Rsa1.0_01853.1_g00012.1 Rsa1.0_04022.1_g00004.1 Rsa1.0_00146.1_g00001.1 Rsa1.0_00629.1_g00001.1 Rsa1.0_01282.1_g00011.1 Rsa1.0_00459.1_g00009.1 Rsa1.0_01294.1_g00009.1
